Chondroitin sulfate biosynthesis in Sula dactylatra

Class: Glycan metabolism. Proteins placed by automatic annotation (unreviewed entries).

Member: protein xylosyltransferase (EC 2.4.2.26). Genes: Xylt1 (SULDAC_R02438, A0A851ANF0), Xylt2 (SULDAC_R00482, A0A851ANS0)
  L-seryl-[protein] + UDP-alpha-D-xylose = 3-O-(beta-D-xylosyl)-L-seryl-[protein] + UDP + H(+) [RHEA:50192]
